Organism: Winogradskyella eximia. Proteins placed by automatic annotation (unreviewed entries).

Sub-pathway: 2-amino-4-hydroxy-6-hydroxymethyl-7,8-dihydropteridine diphosphate from 7,8-dihydroneopterin triphosphate
Step 3 of 4: dihydroneopterin aldolase (EC 4.1.2.25). Genes: DFQ10_101118 (A0A3D9HA40)
  7,8-dihydroneopterin = 6-hydroxymethyl-7,8-dihydropterin + glycolaldehyde [RHEA:10540]

Sub-pathway: 7,8-dihydrofolate from 2-amino-4-hydroxy-6-hydroxymethyl-7,8-dihydropteridine diphosphate and 4-aminobenzoate
Step 1 of 2: dihydropteroate synthase (EC 2.5.1.15). Genes: DFQ10_1011039 (A0A3D9HCQ0)
  (7,8-dihydropterin-6-yl)methyl diphosphate + 4-aminobenzoate = 7,8-dihydropteroate + diphosphate [RHEA:19949]

Not placed at a step:
Other members. Genes: DFQ10_106132 (A0A3D9H150), DFQ10_10631 (A0A3D9H1S9)

Pathway: tetrahydrofolate biosynthesis (cofactor biosynthesis) in Winogradskyella eximia.
